A KEGG organism pathway
Organism: Psychroserpens sp. NJDZ02 (Prokaryotes > Bacteria > Bacteroidota > Psychroserpens)
Genes are placed on KEGG's reference pathway by orthology. The organism may not use every step.

[Reaction sequence 1 (genes listed for only part of it)]
1. UDP-N-acetyl-alpha-D-glucosamine => UDP-3-O-(3-hydroxytetradecanoyl)-N-acetylglucosamine. (3R)-3-Hydroxytetradecanoyl-[acyl-carrier protein] + UDP-N-acetyl-alpha-D-glucosamine <=> Acyl-carrier protein + UDP-3-O-(3-hydroxytetradecanoyl)-N-acetylglucosamine (R04567, EC 2.3.1.129). Catalysed by UDP-N-acetylglucosamine acyltransferase: lpxA (E9099_15910).
2. UDP-3-O-(3-hydroxytetradecanoyl)-N-acetylglucosamine => UDP-3-O-(3-hydroxytetradecanoyl)-D-glucosamine. UDP-3-O-(3-hydroxytetradecanoyl)-N-acetylglucosamine + H2O <=> UDP-3-O-(3-hydroxytetradecanoyl)-D-glucosamine + Acetate (R04587, EC 3.5.1.108). Catalysed by UDP-3-O-[3-hydroxymyristoyl] N-acetylglucosamine deacetylase / 3-hydroxyacyl-[acyl-carrier-protein] dehydratase: E9099_15905.
3. UDP-3-O-(3-hydroxytetradecanoyl)-D-glucosamine => UDP-2,3-bis(3-hydroxytetradecanoyl)glucosamine. UDP-3-O-(3-hydroxytetradecanoyl)-D-glucosamine + (3R)-3-Hydroxytetradecanoyl-[acyl-carrier protein] <=> UDP-2,3-bis(3-hydroxytetradecanoyl)glucosamine + Acyl-carrier protein (R04550, EC 2.3.1.191). Catalysed by UDP-3-O-[3-hydroxymyristoyl] glucosamine N-acyltransferase: lpxD (E9099_15900), E9099_15920.
4. UDP-2,3-bis(3-hydroxytetradecanoyl)glucosamine => Lipid X. UDP-2,3-bis(3-hydroxytetradecanoyl)glucosamine + H2O <=> UMP + Lipid X (R04549, EC 3.6.1.54). Catalysed by UDP-2,3-diacylglucosamine hydrolase: E9099_07665.
5. UDP-2,3-bis(3-hydroxytetradecanoyl)glucosamine + Lipid X => Lipid A disaccharide. UDP-2,3-bis(3-hydroxytetradecanoyl)glucosamine + Lipid X <=> UDP + Lipid A disaccharide (R04606, EC 2.4.1.182). Catalysed by lipid-A-disaccharide synthase: E9099_04455.
6. Lipid A disaccharide => 2,3,2'3'-Tetrakis(3-hydroxytetradecanoyl)-D-glucosaminyl-1,6-beta-D-glucosamine 1,4'-bisphosphate. ATP + Lipid A disaccharide <=> ADP + 2,3,2'3'-Tetrakis(3-hydroxytetradecanoyl)-D-glucosaminyl-1,6-beta-D-glucosamine 1,4'-bisphosphate (R04657, EC 2.7.1.130). Catalysed by tetraacyldisaccharide 4'-kinase: lpxK (E9099_02980).
7. 2,3,2'3'-Tetrakis(3-hydroxytetradecanoyl)-D-glucosaminyl-1,6-beta-D-glucosamine 1,4'-bisphosphate => 3-Deoxy-D-manno-octulosonyl-lipid IV(A). 2,3,2'3'-Tetrakis(3-hydroxytetradecanoyl)-D-glucosaminyl-1,6-beta-D-glucosamine 1,4'-bisphosphate + CMP-3-deoxy-D-manno-octulosonate <=> 3-Deoxy-D-manno-octulosonyl-lipid IV(A) + CMP (R04658, EC 2.4.99.12). Catalysed by 3-deoxy-D-manno-octulosonic-acid transferase: E9099_09580.
8. 3-Deoxy-D-manno-octulosonyl-lipid IV(A) => KDO2-lipid IVA. 3-Deoxy-D-manno-octulosonyl-lipid IV(A) + CMP-3-deoxy-D-manno-octulosonate <=> KDO2-lipid IVA + CMP (R05074, EC 2.4.99.13). Catalysed by 3-deoxy-D-manno-octulosonic-acid transferase: E9099_09580.
9. KDO2-lipid IVA => Lauroyl-KDO2-lipid IV(A). Dodecanoyl-[acyl-carrier protein] + KDO2-lipid IVA <=> Lauroyl-KDO2-lipid IV(A) + Acyl-carrier protein (R05146, EC 2.3.1.241). Catalysed by Kdo2-lipid IVA lauroyltransferase/acyltransferase: E9099_13520.
10. Lauroyl-KDO2-lipid IV(A) => KDO2-lipid A. Reaction R05075. No gene is listed for this step.

[Further reactions]
D-Arabinose 5-phosphate => 3-Deoxy-D-manno-octulosonate 8-phosphate. 3-Deoxy-D-manno-octulosonate 8-phosphate + Orthophosphate <=> Phosphoenolpyruvate + D-Arabinose 5-phosphate + H2O (R03254, EC 2.5.1.55). Catalysed by 2-dehydro-3-deoxyphosphooctonate aldolase (KDO 8-P synthase): E9099_10695.
3-Deoxy-D-manno-octulosonate 8-phosphate => 3-Deoxy-D-manno-octulosonate. 3-Deoxy-D-manno-octulosonate 8-phosphate + H2O <=> 3-Deoxy-D-manno-octulosonate + Orthophosphate (R03350, EC 3.1.3.45). Catalysed by 3-deoxy-D-manno-octulosonate 8-phosphate phosphatase (KDO 8-P phosphatase): E9099_12925.
3-Deoxy-D-manno-octulosonate => CMP-3-deoxy-D-manno-octulosonate. CTP + 3-Deoxy-D-manno-octulosonate <=> Diphosphate + CMP-3-deoxy-D-manno-octulosonate (R03351, EC 2.7.7.38). Catalysed by 3-deoxy-manno-octulosonate cytidylyltransferase (CMP-KDO synthetase): kdsB (E9099_17910).
Octadecanoyl-[acyl-carrier protein] + H. pylori KDO2-lipid IVA <=> Stearoyl-KDO2-lipid IVA + Acyl-carrier protein (R12193, EC 2.3.1.-). Catalysed by Kdo2-lipid IVA lauroyltransferase/acyltransferase: E9099_13520.
D-Arabinose 5-phosphate <=> D-Ribulose 5-phosphate (R01530, EC 5.3.1.13). Catalysed by arabinose-5-phosphate isomerase: E9099_01175.
3-Deoxy-D-manno-octulosonyl-lipid IV(A) + CMP-3-deoxy-D-manno-octulosonate <=> Di[3-deoxy-D-manno-octulosonyl]-lipid IV(A) + CMP (R06285, EC 2.4.99.13). Catalysed by 3-deoxy-D-manno-octulosonic-acid transferase: E9099_09580.

[Other genes on the map]
E9099_02165: glycosyltransferase family 9 protein [K02849; EC 2.4.99.25]
E9099_06890: O-antigen ligase family protein [K02847; EC 2.4.99.26]

The pathway described above: Lipopolysaccharide biosynthesis - Psychroserpens sp. NJDZ02
KEGG pathway psyn00540
Class: Metabolism > Glycan biosynthesis and metabolism
